Glycine biosynthesis in Candidatus Xenolissoclinum pacificiensis L6

Class: Amino-acid biosynthesis. Proteins placed by automatic annotation (unreviewed entries).

Sub-pathway: glycine from L-serine
Step 1 of 1: glycine hydroxymethyltransferase (EC 2.1.2.1). Genes: glyA (P857_323, W2V1T4)
  (6R)-5,10-methylene-5,6,7,8-tetrahydrofolate + glycine + H2O = (6S)-5,6,7,8-tetrahydrofolate + L-serine [RHEA:15481]
